MapMan bin: Amino acid metabolism > biosynthesis > pyruvate family > pyruvate-derived amino acids > leucine
Species: Avicennia marina
Database: MapMan bin assignment (PLAZA 5.0)
Identifier: 4.1.3.2.5
Parent bin: Amino acid metabolism > biosynthesis > pyruvate family > pyruvate-derived amino acids
Child terms with annotated genes: Amino acid metabolism > biosynthesis > pyruvate family > pyruvate-derived amino acids > leucine > 2-isopropylmalate synthase (1); Amino acid metabolism > biosynthesis > pyruvate family > pyruvate-derived amino acids > leucine > isopropylmalate isomerase heterodimer (3); Amino acid metabolism > biosynthesis > pyruvate family > pyruvate-derived amino acids > leucine > 3-isopropylmalate dehydrogenase (1)

Amino acid metabolism > biosynthesis > pyruvate family > pyruvate-derived amino acids > leucine > 2-isopropylmalate synthase (1):
MSTRG.21991

Amino acid metabolism > biosynthesis > pyruvate family > pyruvate-derived amino acids > leucine > isopropylmalate isomerase heterodimer (3):
MSTRG.12117, MSTRG.24656, MSTRG.4178

Amino acid metabolism > biosynthesis > pyruvate family > pyruvate-derived amino acids > leucine > 3-isopropylmalate dehydrogenase (1):
MSTRG.22778
